Flagellar assembly - Marinomonas arctica
KEGG pathway mard02040
Organism: Marinomonas arctica (Prokaryotes > Bacteria > other Gammaproteobacteria > Marinomonas)
Genes are placed on KEGG's reference pathway by orthology. The organism may not use every step.
Class: Cellular Processes > Cell motility

[Genes]
  fliE (IBG28_15055): flagellar hook-basal body complex protein FliE [K02408]
  fliF (IBG28_15050): flagellar M-ring protein FliF [K02409]
  fliG (IBG28_15045): flagellar motor switch protein FliG [K02410]
  IBG28_15040: flagellar assembly protein FliH [K02411]
  fliI (IBG28_15035): flagellar protein export ATPase FliI [K02412; EC 7.4.2.8]
  fliJ (IBG28_15030): flagellar export protein FliJ [K02413]
  IBG28_15005: flagellar hook-length control protein FliK [K02414]
  IBG28_15000: flagellar basal body-associated FliL family protein [K02415]
  IBG28_17900: flagellar basal body-associated FliL family protein [K02415]
  fliM (IBG28_14995): flagellar motor switch protein FliM [K02416]
  fliN (IBG28_14990): flagellar motor switch protein FliN [K02417]
  fliO (IBG28_14985): flagellar biosynthetic protein FliO [K02418]
  fliP (IBG28_14980): flagellar type III secretion system pore protein FliP [K02419]
  fliQ (IBG28_14975): flagellar biosynthesis protein FliQ [K02420]
  fliR (IBG28_14970): flagellar biosynthetic protein FliR [K02421]
  flhA (IBG28_14960): flagellar biosynthesis protein FlhA [K02400]
  flhB (IBG28_14965): flagellar biosynthesis protein FlhB [K02401]
  flgA (IBG28_15740): flagellar basal body P-ring formation protein FlgA [K02386]
  flgB (IBG28_15725): flagellar basal body rod protein FlgB [K02387]
  flgC (IBG28_15720): flagellar basal body rod protein FlgC [K02388]
  IBG28_15715: flagellar biosynthesis protein FlgD [K02389]
  IBG28_15710: flagellar hook-basal body complex protein [K02390]
  flgF (IBG28_15705): flagellar basal-body rod protein FlgF [K02391]
  flgG (IBG28_15700): flagellar basal-body rod protein FlgG [K02392]
  IBG28_15695: flagellar basal body L-ring protein FlgH [K02393]
  IBG28_15690: flagellar basal body P-ring protein FlgI [K02394]
  flgJ (IBG28_15685): flagellar assembly peptidoglycan hydrolase FlgJ [K02395]
  flgK (IBG28_15680): flagellar hook-associated protein FlgK [K02396]
  flgL (IBG28_15675): flagellar hook-associated protein FlgL [K02397]
  IBG28_17710: LPP20 family lipoprotein [K09860]
  IBG28_13910: OmpA family protein [K21218]
  IBG28_15660: flagellin [K02406]
  IBG28_15665: flagellin [K02406]
  fliD (IBG28_15650): flagellar filament capping protein FliD [K02407]
  fliS (IBG28_15645): flagellar export chaperone FliS [K02422]
  pomA (IBG28_04550): flagellar motor protein PomA [K02556]
  motA (IBG28_12055): flagellar motor stator protein MotA [K02556]
  IBG28_14925: flagellar motor protein [K02556]
  IBG28_04555: flagellar motor protein MotB [K02557]
  IBG28_12050: OmpA family protein [K02557]
  IBG28_14920: OmpA family protein [K02557]
  flgM (IBG28_15745): flagellar biosynthesis anti-sigma factor FlgM [K02398]
  IBG28_15750: flagellar protein FlgN [K02399]
  rpoD (IBG28_15875): RNA polymerase sigma factor RpoD [K03086]
  IBG28_08685: RNA polymerase factor sigma-54 [K03092]
  IBG28_15060: sigma-54-dependent Fis family transcriptional regulator [K10943]
  IBG28_14950: RNA polymerase sigma factor FliA [K02405]
